Protein translocation > chloroplast > thylakoid membrane SRP insertion system > SRP43-SRP54 transit complex
Brassica oleracea, MapMan bin assignment (PLAZA 5.0)

Identifier: 23.1.7.3
Parent bin: Protein translocation > chloroplast > thylakoid membrane SRP insertion system
Child terms with annotated genes: Protein translocation > chloroplast > thylakoid membrane SRP insertion system > SRP43-SRP54 transit complex > component cpSRP43 (1); Protein translocation > chloroplast > thylakoid membrane SRP insertion system > SRP43-SRP54 transit complex > component cpSRP54 (2)

Protein translocation > chloroplast > thylakoid membrane SRP insertion system > SRP43-SRP54 transit complex > component cpSRP43 (1):
BolC8t47357H

Protein translocation > chloroplast > thylakoid membrane SRP insertion system > SRP43-SRP54 transit complex > component cpSRP54 (2):
- BolC2t06127H
- BolC9t60034H
